TBC1D19
Organism: Homo sapiens

Predicted complexes listed under this subunit:
TTLL1, TPGS1, TBC1D19 [hu.MAP]
TTLL1, TPGS2, TBC1D19 [hu.MAP]
SANBR, TPGS1, LRRC49, TBC1D19, NICN1, CSTPP1 [hu.MAP2]
TTLL1, TPGS2, SANBR, TPGS1, LRRC49, TBC1D19, NICN1, CSTPP1 [hu.MAP2, hu.MAP3]
TTLL1, TPGS2, SANBR, TPGS1, LRRC49, TBC1D19, SAMD12, NICN1, GBA3, CSTPP1 [hu.MAP3]